Organism: Burkholderia ambifaria AMMD. Proteins placed by automatic annotation (unreviewed entries).

Sub-pathway: selenocysteinyl-tRNA(Sec) from L-seryl-tRNA(Sec) (bacterial route)
Step 1 of 1: L-seryl-tRNA(Sec) selenium transferase (EC 2.9.1.1). Genes: selA (Bamb_3381, Q0BA88)
  L-seryl-tRNA(Sec) + selenophosphate + H(+) = L-selenocysteinyl-tRNA(Sec) + phosphate [RHEA:22728]

Pathway: selenocysteinyl-tRNA(Sec) biosynthesis (aminoacyl-trna biosynthesis) in Burkholderia ambifaria AMMD.
